# Phenylalanine metabolism - Truepera radiovictrix
KEGG pathway tra00360
Organism: Truepera radiovictrix (Prokaryotes > Bacteria > Deinococcota > Truepera)
Derived from the reference map by orthology, which does not show that the pathway is active here.
Class: Metabolism > Amino acid metabolism

## Phenylacetate degradation, phenylaxetate => acetyl-CoA/succinyl-CoA (module M00878, partly present)
Step 1: Phenylacetic acid => Phenylacetyl-CoA. ATP + Phenylacetic acid + CoA <=> AMP + Diphosphate + Phenylacetyl-CoA (R02539, EC 6.2.1.30). Catalysed by phenylacetate-CoA ligase: Trad_1895.
Step 2: Phenylacetyl-CoA => 2-(1,2-Epoxy-1,2-dihydrophenyl)acetyl-CoA. Phenylacetyl-CoA + Oxygen + NADPH + H+ <=> 2-(1,2-Epoxy-1,2-dihydrophenyl)acetyl-CoA + H2O + NADP+ (R09838, EC 1.14.13.149). Catalysed by ring-1,2-phenylacetyl-CoA epoxidase subunit PaaA: Trad_1145; ring-1,2-phenylacetyl-CoA epoxidase subunit PaaB: Trad_1146; ring-1,2-phenylacetyl-CoA epoxidase subunit PaaC: Trad_1147; ring-1,2-phenylacetyl-CoA epoxidase subunit PaaD: Trad_1148.
Step 3: 2-(1,2-Epoxy-1,2-dihydrophenyl)acetyl-CoA <=> 2-Oxepin-2(3H)-ylideneacetyl-CoA (R09837, EC 5.3.3.18). Catalysed by 2-(1,2-epoxy-1,2-dihydrophenyl)acetyl-CoA isomerase: Trad_1369.
Step 4: 2-Oxepin-2(3H)-ylideneacetyl-CoA => 3-Oxo-5,6-dehydrosuberyl-CoA semialdehyde. 2-Oxepin-2(3H)-ylideneacetyl-CoA + H2O <=> 3-Oxo-5,6-dehydrosuberyl-CoA semialdehyde (R09836, EC 3.3.2.12). Catalysed by oxepin-CoA hydrolase / 3-oxo-5,6-dehydrosuberyl-CoA semialdehyde dehydrogenase: Trad_1898.
Step 5: 3-Oxo-5,6-dehydrosuberyl-CoA semialdehyde => 3-Oxo-5,6-dehydrosuberyl-CoA. 3-Oxo-5,6-dehydrosuberyl-CoA semialdehyde + NADP+ + H2O <=> 3-Oxo-5,6-dehydrosuberyl-CoA + NADPH + H+ (R09820, EC 1.2.1.91). Catalysed by oxepin-CoA hydrolase / 3-oxo-5,6-dehydrosuberyl-CoA semialdehyde dehydrogenase: Trad_1898.
Step 6: 3-Oxo-5,6-dehydrosuberyl-CoA => 5-Carboxy-2-pentenoyl-CoA. 3-Oxo-5,6-dehydrosuberyl-CoA + CoA <=> 5-Carboxy-2-pentenoyl-CoA + Acetyl-CoA (R09839, EC 2.3.1.223). Catalysed by 2-(1,2-epoxy-1,2-dihydrophenyl)acetyl-CoA isomerase: Trad_1369.
Step 7: 5-Carboxy-2-pentenoyl-CoA => (3S)-3-Hydroxyadipyl-CoA. Reaction R06942. No gene is listed for this step.
Step 8: (3S)-3-Hydroxyadipyl-CoA => 3-Oxoadipyl-CoA. (3S)-3-Hydroxyadipyl-CoA + NAD+ <=> 3-Oxoadipyl-CoA + NADH + H+ (R06941, EC 1.1.1.157). Catalysed by 3-hydroxybutyryl-CoA dehydrogenase: Trad_1690.
Step 9: 3-Oxoadipyl-CoA => Succinyl-CoA. Reaction R00829. No gene is listed for this step.

## Further reactions
* trans-Cinnamate => cis-3-(3-Carboxyethenyl)-3,5-cyclohexadiene-1,2-diol. trans-Cinnamate + Oxygen + NADH + H+ <=> cis-3-(3-Carboxyethenyl)-3,5-cyclohexadiene-1,2-diol + NAD+ (R06783, EC 1.14.12.19). Catalysed by 3-phenylpropionate/trans-cinnamate dioxygenase ferredoxin component: Trad_0260.
* Phenylpropanoate => cis-3-(Carboxy-ethyl)-3,5-cyclo-hexadiene-1,2-diol. Phenylpropanoate + Oxygen + NADH + H+ <=> cis-3-(Carboxy-ethyl)-3,5-cyclo-hexadiene-1,2-diol + NAD+ (R06782, EC 1.14.12.19). Catalysed by 3-phenylpropionate/trans-cinnamate dioxygenase ferredoxin component: Trad_0260.
* Phenylacetyl-CoA => Phenylacetic acid. Phenylacetyl-CoA + H2O <=> Phenylacetic acid + CoA (R09840, EC 3.1.2.-). Catalysed by acyl-CoA thioesterase: Trad_1894.
* Phenylpyruvate <=> L-Phenylalanine. L-Phenylalanine + 2-Oxoglutarate <=> Phenylpyruvate + L-Glutamate (R00694, EC 2.6.1.1, 2.6.1.9). Catalysed by aspartate aminotransferase: Trad_2971; histidinol-phosphate aminotransferase: Trad_0378, Trad_0439.
* 2-Phenylacetamide => Phenylacetic acid. 2-Phenylacetamide + H2O <=> Phenylacetic acid + Ammonia (R02540, EC 3.5.1.4). Catalysed by amidase: Trad_1413, Trad_1478.

## Compounds on the reference map, across all species
Pyruvate; Acetyl-CoA; Succinate; L-Phenylalanine; L-Tyrosine; Acetaldehyde; Succinyl-CoA; Fumarate; Phenylpyruvate; trans-Cinnamate; Benzoyl-CoA; Phenylacetyl-CoA; 2-Hydroxy-2,4-pentadienoate; Phenylacetaldehyde; 4-Hydroxyphenylacetate; 3-(2-Hydroxyphenyl)propanoate; trans-2-Hydroxycinnamate; alpha-Oxo-benzeneacetic acid; 3-Oxoadipyl-CoA; D-Phenylalanine; 2-Phenylacetamide; 2-Hydroxy-3-phenylpropenoate; N-Acetyl-L-phenylalanine; 4-Hydroxy-2-oxopentanoate; 3-(2,3-Dihydroxyphenyl)propanoate; Phenylacetylglutamine; 2-Hydroxy-6-oxonona-2,4-diene-1,9-dioate; Phenethylamine; 3-Hydroxyphenylacetate; Phenylacetylglycine; Phenyllactate; Phenylpropanoate; 2-Hydroxyphenylacetate; Phenylethyl alcohol; 2,6-Dihydroxyphenylacetate; Phenylacetic acid; 3-(3-Hydroxyphenyl)propanoic acid; cis-3-(Carboxy-ethyl)-3,5-cyclo-hexadiene-1,2-diol; trans-3-Hydroxycinnamate; cis-3-(3-Carboxyethenyl)-3,5-cyclohexadiene-1,2-diol; trans-2,3-Dihydroxycinnamate; 2-Hydroxy-6-ketononatrienedioate; 5-Carboxy-2-pentenoyl-CoA; (3S)-3-Hydroxyadipyl-CoA; Phenylglyoxylyl-CoA; 3-Oxo-5,6-dehydrosuberyl-CoA; 3-Oxo-5,6-dehydrosuberyl-CoA semialdehyde; 2-Oxepin-2(3H)-ylideneacetyl-CoA; 2-(1,2-Epoxy-1,2-dihydrophenyl)acetyl-CoA; Polyporic acid

## Related pathways
* Glycolysis / Gluconeogenesis; Citrate cycle (TCA cycle); Tyrosine metabolism; Benzoate degradation; Phenylalanine, tyrosine and tryptophan biosynthesis; Styrene degradation
